# Carbon fixation pathways in prokaryotes - Cardinium endosymbiont cEper1 of Encarsia pergandiella
KEGG pathway che00720
Organism: Cardinium endosymbiont cEper1 of Encarsia pergandiella (Prokaryotes > Bacteria > Bacteroidota > Cardinium)
Derived from the reference map by orthology, which does not show that the pathway is active here.
Class: Metabolism > Energy metabolism

[Reactions]
* Acetyl-CoA => Malonyl-CoA. ATP + Acetyl-CoA + HCO3- <=> ADP + Orthophosphate + Malonyl-CoA (R00742, EC 6.4.1.2). Catalysed by acetyl-CoA carboxylase, biotin carboxylase subunit: accC (CAHE_0422); acetyl-CoA carboxylase carboxyl transferase subunit alpha: accA (CAHE_0082); acetyl-CoA carboxylase carboxyl transferase subunit beta: accD (CAHE_0012); acetyl-CoA carboxylase biotin carboxyl carrier protein: accB (CAHE_0421).
* Pyruvate => Phosphoenolpyruvate. ATP + Pyruvate + Orthophosphate <=> AMP + Phosphoenolpyruvate + Diphosphate (R00206, EC 2.7.9.1). Catalysed by pyruvate, orthophosphate dikinase: ppdK (CAHE_0052).
* Acetate => Acetyl-CoA. ATP + Acetate + CoA <=> AMP + Diphosphate + Acetyl-CoA (R00235, EC 6.2.1.1). Catalysed by acetyl-CoA synthetase: Acss2 (CAHE_0765).
